Steroid biosynthesis in Leishmania mexicana (strain MHOM/GT/2001/U1103)
Subsystem of Path2Models BMID000000142784, a genome-scale metabolic model of Leishmania mexicana (strain MHOM/GT/2001/U1103). It holds 17 reactions and 10 genes.
The model assigns no subsystems; reactions are grouped by the KEGG pathway of their KEGG reaction, so a group may be only a fragment of its pathway. Arrows are two-way because the pipeline did not curate directions.

1. R07486, EC 1.14.21.6, 1.3.3.-
   2 H(+) + 5-dehydroavenasterol <=> avenasterol  (intracellular)
   Genes: LMXM_23_1300

2. 5alpha-cholest-7-en-3beta-ol, NADH:oxygen 5-oxidoreductase, EC 1.14.21.6
   2 H2O + cholesta-5,7-dien-3beta-ol + NAD(+) <=> H(+) + NADH(2-) + dioxygen + 5alpha-cholest-7-en-3beta-ol  (intracellular)
   Genes: LMXM_23_1300

3. 5alpha-cholest-7-en-3beta-ol, NADPH:oxygen 5-oxidoreductase, EC 1.14.21.6, 1.3.3.2
   2 H2O + NADP(+) + cholesta-5,7-dien-3beta-ol <=> H(+) + dioxygen + NADPH + 5alpha-cholest-7-en-3beta-ol  (intracellular)
   Genes: LMXM_23_1300

4. sterol,NADPH:oxygen oxidoreductase (14-methyl cleaving), EC 1.14.13.70
   4 H2O + formate + 3 NADP(+) + 4α-methyl-5α-ergosta-8,14,24(28)-trien-3β-ol <=> 2 H(+) + obtusifoliol + 3 dioxygen + 3 NADPH  (intracellular)
   Genes: LMXM_11_1100

5. Lanosterol,NADPH:oxygen oxidoreductase (14-methyl cleaving), EC 1.14.13.70
   2 H(+) + 3 dioxygen + lanosterol + 3 NADPH <=> 4,4-dimethyl-5alpha-cholesta-8,14,24-trien-3beta-ol + 4 H2O + formate + 3 NADP(+)  (intracellular)
   Genes: LMXM_11_1100

6. 4,4-dimethyl-5a-cholesta-8,24-dien-3b-ol:NADP+ D14-oxidoreductase, EC 1.3.1.70
   H(+) + 4,4-dimethyl-5alpha-cholesta-8,14,24-trien-3beta-ol + NADPH <=> NADP(+) + 14-demethyllanosterol  (intracellular)
   Genes: LMXM_31_2320

7. ergosterol:NADP+ Delta24(24(1))-oxidoreductase, EC 1.3.1.71
   H(+) + ergosta-5,7,22,24(28)-tetraen-3beta-ol + NADPH <=> NADP(+) + ergosterol  (intracellular)
   Genes: LMXM_32_0680

8. 5alpha-cholest-7-en-3beta-ol, NAD(P)H:oxygen 5-oxidoreductase, EC 1.14.21.6
   H(+) + ergosta-5,7,24(28)-trien-3beta-ol + NADPH <=> NADP(+) + episterol  (intracellular)
   Genes: LMXM_23_1300

9. R07497
   fecosterol <=> episterol  (intracellular)
   Genes: LMXM_08_29_2140

10. R07491, EC 1.14.21.6
   episterol <=> ergosta-5,7,24(28)-trien-3beta-ol  (intracellular)
   Genes: LMXM_23_1300

11. R07483, EC 1.3.1.70
   H(+) + NADPH + 4α-methyl-5α-ergosta-8,14,24(28)-trien-3β-ol <=> NADP(+) + 4α-methyl-5α-ergosta-8,24-dien-3β-ol  (intracellular)
   Genes: LMXM_31_2320

12. presqualene-diphosphate diphosphate-lyase (reducing, squalene-forming), EC 1.3.1.-, 1.3.1.96, 2.5.1.21
   H(+) + presqualene diphosphate + NADPH <=> diphosphate(3-) + squalene + NADP(+)  (intracellular)
   Genes: LMXM_30_2940

13. squalene,NADPH:oxygen oxidoreductase (2,3-epoxidizing), EC 1.14.13.132, 1.14.99.7
   H(+) + squalene + dioxygen + NADPH <=> (S)-2,3-epoxysqualene + H2O + NADP(+)  (intracellular)
   Genes: LMXM_13_1620

14. (S)-2,3-Epoxysqualene mutase (cyclizing, lanosterol-forming), EC 5.4.99.7
   (S)-2,3-epoxysqualene <=> lanosterol  (intracellular)
   Genes: LMXM_06_0650

15. farnesyl-diphosphate:farnesyl-diphosphate farnesyltransferase, EC 2.5.1.-, 2.5.1.103, 2.5.1.21, 2.5.1.96
   2 Farnesyl diphosphate <=> diphosphate(3-) + presqualene diphosphate  (intracellular)
   Genes: LMXM_30_2940

16. R07481, EC 2.1.1.41
   H(+) + S-adenosyl-L-homocysteine + 24-methylenecycloartanol <=> cycloartenol + S-adenosyl-L-methionine  (intracellular)
   Genes: LMXM_36_2380 or LMXM_36_2390

17. S-Adenosyl-L-methionine:zymosterol C-methyltransferase, EC 2.1.1.41
   H(+) + fecosterol + S-adenosyl-L-homocysteine <=> S-adenosyl-L-methionine + zymosterol  (intracellular)
   Genes: LMXM_36_2380 or LMXM_36_2390

Genes: LMXM_23_1300, LMXM_32_0680, LMXM_08_29_2140, LMXM_11_1100, LMXM_31_2320, LMXM_36_2380, LMXM_36_2390, LMXM_06_0650, LMXM_30_2940, LMXM_13_1620